Atrazine degradation in Niveomyces insectorum RCEF 264

Class: Xenobiotic degradation. Proteins placed by automatic annotation (unreviewed entries).

Sub-pathway: biuret from cyanurate
Step 1 of 1: cyanuric acid amidohydrolase (EC 3.5.2.15). Genes: SPI_08973 (A0A167MH96)
  cyanurate + H2O = 1-carboxybiuret + H(+) [RHEA:70363]
